Organism: Clostridium muellerianum. Proteins placed by automatic annotation (unreviewed entries).

Sub-pathway: 7,8-dihydroneopterin triphosphate from GTP
Step 1 of 1: GTP cyclohydrolase I (EC 3.5.4.16). Genes: folE (HBE96_19485, A0A7Y0EJT5)
  GTP + H2O = 7,8-dihydroneopterin 3'-triphosphate + formate + H(+) [RHEA:17473]

Pathway: 7,8-dihydroneopterin triphosphate biosynthesis (cofactor biosynthesis) in Clostridium muellerianum.
